A KEGG organism pathway
Organism: Nitrososphaera viennensis (Prokaryotes > Archaea > Nitrososphaerota > Nitrososphaera)
Genes are placed on KEGG's reference pathway by orthology. The organism may not use every step.

Reaction sequence 1 (genes listed for only part of it):
Step 1: D-Galactose => alpha-D-Galactose. Reaction R10619. No gene is listed for this step.
Step 2: alpha-D-Galactose => alpha-D-Galactose 1-phosphate. Reaction R01092. No gene is listed for this step.
Step 3: alpha-D-Galactose 1-phosphate + UDP-glucose <=> UDP-alpha-D-galactose + D-Glucose 1-phosphate. UDP-glucose + alpha-D-Galactose 1-phosphate <=> D-Glucose 1-phosphate + UDP-alpha-D-galactose (R00955, EC 2.7.7.12). Catalysed by UDPglucose--hexose-1-phosphate uridylyltransferase: galT (NVIE_006900).
Step 4: UDP-alpha-D-galactose <=> UDP-glucose. UDP-glucose <=> UDP-alpha-D-galactose (R00291, EC 5.1.3.2). Catalysed by UDP-glucose 4-epimerase: NVIE_021680.

Further reactions:
D-Glucose 1-phosphate <=> alpha-D-Glucose 6-phosphate (R00959, EC 5.4.2.2). Catalysed by phosphomannomutase / phosphoglucomutase: NVIE_015310, glmM (NVIE_029320).

The pathway described above: Galactose metabolism - Nitrososphaera viennensis
KEGG pathway nvn00052
Class: Metabolism > Carbohydrate metabolism
